A KEGG organism pathway
Organism: Pseudomonas viciae (Prokaryotes > Bacteria > other Gammaproteobacteria > Pseudomonas)
Derived from the reference map by orthology, which does not show that the pathway is active here.

Reaction sequence 1 (genes listed for only part of it)
Step 1: GTP => Formamidopyrimidine nucleoside triphosphate. GTP + H2O <=> Formamidopyrimidine nucleoside triphosphate (R00428, EC 3.5.4.16). Catalysed by GTP cyclohydrolase IA: folE (EPZ47_04680), folE (EPZ47_21450); GTP cyclohydrolase IB: EPZ47_29680.
Step 2: Formamidopyrimidine nucleoside triphosphate => 2,5-Diaminopyrimidine nucleoside triphosphate. Formamidopyrimidine nucleoside triphosphate + H2O <=> 2,5-Diaminopyrimidine nucleoside triphosphate + Formate (R05046, EC 3.5.4.16). Catalysed by GTP cyclohydrolase IA: folE; GTP cyclohydrolase IB: EPZ47_29680.
Step 3: 2,5-Diaminopyrimidine nucleoside triphosphate <=> 2,5-Diamino-6-(5'-triphosphoryl-3',4'-trihydroxy-2'-oxopentyl)-amino-4-oxopyrimidine (R05048, EC 3.5.4.16). Catalysed by GTP cyclohydrolase IA: folE; GTP cyclohydrolase IB: EPZ47_29680.
Step 4: 2,5-Diamino-6-(5'-triphosphoryl-3',4'-trihydroxy-2'-oxopentyl)-amino-4-oxopyrimidine => 7,8-Dihydroneopterin 3'-triphosphate. 7,8-Dihydroneopterin 3'-triphosphate + H2O <=> 2,5-Diamino-6-(5'-triphosphoryl-3',4'-trihydroxy-2'-oxopentyl)-amino-4-oxopyrimidine (R04639, EC 3.5.4.16). Catalysed by GTP cyclohydrolase IA: folE; GTP cyclohydrolase IB: EPZ47_29680.
Step 5: 7,8-Dihydroneopterin 3'-triphosphate => Dihydroneopterin phosphate. Reaction R04638. No gene is listed for this step.
Step 6: Dihydroneopterin phosphate => 7,8-Dihydroneopterin. Reaction R04621. No gene is listed for this step.
Alternative to steps 5-6: 7,8-Dihydroneopterin 3'-triphosphate => 7,8-Dihydroneopterin. 7,8-Dihydroneopterin 3'-triphosphate + 3 H2O <=> 7,8-Dihydroneopterin + 3 Orthophosphate (R04620, EC 3.1.3.1). Catalysed by alkaline phosphatase D: EPZ47_02390, EPZ47_04205.
Step 7: 7,8-Dihydroneopterin => 6-(Hydroxymethyl)-7,8-dihydropterin. 7,8-Dihydroneopterin <=> Glycolaldehyde + 6-(Hydroxymethyl)-7,8-dihydropterin (R03504, EC 4.1.2.25). Catalysed by 7,8-dihydroneopterin aldolase/epimerase/oxygenase: folB (EPZ47_27145).
Step 8: 6-(Hydroxymethyl)-7,8-dihydropterin => 6-Hydroxymethyl-7,8-dihydropterin diphosphate. ATP + 6-(Hydroxymethyl)-7,8-dihydropterin <=> AMP + 6-Hydroxymethyl-7,8-dihydropterin diphosphate (R03503, EC 2.7.6.3). Catalysed by 2-amino-4-hydroxy-6-hydroxymethyldihydropteridine diphosphokinase: folK (EPZ47_25235), folK (EPZ47_27140).
Step 9: From the product of step 7: 6-(Hydroxymethyl)-7,8-dihydropterin => Dihydropteroate. 6-(Hydroxymethyl)-7,8-dihydropterin + 4-Aminobenzoate <=> Dihydropteroate + H2O (R03066, EC 2.5.1.15). Catalysed by dihydropteroate synthase: folP (EPZ47_04070).
Step 10: From the product of step 8: 6-Hydroxymethyl-7,8-dihydropterin diphosphate => Dihydropteroate. 6-Hydroxymethyl-7,8-dihydropterin diphosphate + 4-Aminobenzoate <=> Diphosphate + Dihydropteroate (R03067, EC 2.5.1.15). Catalysed by dihydropteroate synthase: folP.
Step 11: Dihydropteroate => Dihydrofolate. ATP + Dihydropteroate + L-Glutamate <=> ADP + Orthophosphate + Dihydrofolate (R02237, EC 6.3.2.12, 6.3.2.17). Catalysed by dihydrofolate synthase / folylpolyglutamate synthase: EPZ47_19440.
Step 12: Dihydrofolate <=> Tetrahydrofolate. Tetrahydrofolate + NAD+ <=> Dihydrofolate + NADH + H+ (R00936, EC 1.5.1.3). Catalysed by dihydrofolate reductase: EPZ47_28240; dihydromonapterin reductase / dihydrofolate reductase: EPZ47_04685. Alternatively: Tetrahydrofolate + NADP+ <=> Dihydrofolate + NADPH + H+ (R00939, EC 1.5.1.3). Catalysed by dihydrofolate reductase: EPZ47_28240; dihydromonapterin reductase / dihydrofolate reductase: EPZ47_04685.

Reaction sequence 2
Step 1: GTP => Formamidopyrimidine nucleoside triphosphate. Reaction R00428 (folE, EPZ47_29680), as in step 1 of reaction sequence 1.
Step 2: Formamidopyrimidine nucleoside triphosphate => 2,5-Diaminopyrimidine nucleoside triphosphate. Reaction R05046 (folE, EPZ47_29680), as in step 2 of reaction sequence 1.
Step 3: 2,5-Diaminopyrimidine nucleoside triphosphate => 2,5-Diamino-6-(5'-triphosphoryl-3',4'-trihydroxy-2'-oxopentyl)-amino-4-oxopyrimidine. Reaction R05048 (folE, EPZ47_29680), as in step 3 of reaction sequence 1.
Step 4: 2,5-Diamino-6-(5'-triphosphoryl-3',4'-trihydroxy-2'-oxopentyl)-amino-4-oxopyrimidine => 7,8-Dihydroneopterin 3'-triphosphate. Reaction R04639 (folE, EPZ47_29680), as in step 4 of reaction sequence 1.
Step 5: 7,8-Dihydroneopterin 3'-triphosphate => 6-Carboxy-5,6,7,8-tetrahydropterin. 7,8-Dihydroneopterin 3'-triphosphate + H2O <=> 6-Carboxy-5,6,7,8-tetrahydropterin + Acetaldehyde + Triphosphate (R09959, EC 4.1.2.50). Catalysed by 6-pyruvoyltetrahydropterin/6-carboxytetrahydropterin synthase: queD (EPZ47_19635).
Step 6: 6-Carboxy-5,6,7,8-tetrahydropterin => 7-Carboxy-7-carbaguanine. 6-Carboxy-5,6,7,8-tetrahydropterin <=> 7-Carboxy-7-carbaguanine + Ammonia (R10002, EC 4.3.99.3). Catalysed by 7-carboxy-7-deazaguanine synthase: queE (EPZ47_23470).
Step 7: 7-Carboxy-7-carbaguanine => 7-Cyano-7-carbaguanine. 2 ATP + Ammonia + 7-Carboxy-7-carbaguanine <=> 2 AMP + 2 Diphosphate + 7-Cyano-7-carbaguanine (R09978, EC 6.3.4.20). Catalysed by 7-cyano-7-deazaguanine synthase: queC (EPZ47_23465).
Step 8: 7-Cyano-7-carbaguanine => 7-Aminomethyl-7-carbaguanine. 7-Aminomethyl-7-carbaguanine + 2 NADP+ <=> 7-Cyano-7-carbaguanine + 2 NADPH + 2 H+ (R07605, EC 1.7.1.13). Catalysed by 7-cyano-7-deazaguanine reductase: queF (EPZ47_09615).

Reaction sequence 3
Step 1: GTP => (8S)-3',8-Cyclo-7,8-dihydroguanosine 5'-triphosphate. GTP + S-Adenosyl-L-methionine + Reduced acceptor <=> (8S)-3',8-Cyclo-7,8-dihydroguanosine 5'-triphosphate + 5'-Deoxyadenosine + L-Methionine + Acceptor (R09394, EC 4.1.99.22). Catalysed by GTP 3',8-cyclase: moaA (EPZ47_13115), EPZ47_20450, EPZ47_21875.
Step 2: (8S)-3',8-Cyclo-7,8-dihydroguanosine 5'-triphosphate => Precursor Z. (8S)-3',8-Cyclo-7,8-dihydroguanosine 5'-triphosphate + H2O <=> Precursor Z + Diphosphate (R11372, EC 4.6.1.17). Catalysed by cyclic pyranopterin monophosphate synthase: moaC (EPZ47_24305).
Step 3: Precursor Z => Molybdopterin. Precursor Z + 2 Thiocarboxy-[sulfur-carrier protein] <=> Molybdopterin + 2 Sulfur-carrier protein (R09395, EC 2.8.1.12). Catalysed by molybdopterin synthase catalytic subunit: moaE (EPZ47_24295).
Step 4: Molybdopterin => Adenylated molybdopterin. ATP + Molybdopterin <=> Diphosphate + Adenylated molybdopterin (R09726, EC 2.7.7.75). Catalysed by molybdopterin adenylyltransferase: moaB (EPZ47_08940), moaB (EPZ47_13035).
Step 5: Adenylated molybdopterin => Molybdoenzyme molybdenum cofactor. Adenylated molybdopterin + Molybdate <=> Molybdoenzyme molybdenum cofactor + AMP + H2O (R09735, EC 2.10.1.1). Catalysed by molybdopterin molybdotransferase: EPZ47_08945, EPZ47_13040.

Further reactions
GTP => 2,5-Diamino-6-(5-phospho-D-ribosylamino)pyrimidin-4(3H)-one. GTP + 4 H2O <=> Formate + 2,5-Diamino-6-(5-phospho-D-ribosylamino)pyrimidin-4(3H)-one + 2 Orthophosphate (R00425, EC 3.5.4.25). Catalysed by GTP cyclohydrolase II: ribA (EPZ47_26445); 3,4-dihydroxy 2-butanone 4-phosphate synthase / GTP cyclohydrolase II: EPZ47_16125, ribB (EPZ47_26475).
7,8-Dihydroneopterin 3'-triphosphate => 6-Pyruvoyltetrahydropterin. 7,8-Dihydroneopterin 3'-triphosphate <=> 6-Pyruvoyltetrahydropterin + Triphosphate (R04286, EC 4.2.3.12). Catalysed by 6-pyruvoyltetrahydropterin/6-carboxytetrahydropterin synthase: queD.
7,8-Dihydroneopterin 3'-triphosphate <=> 7,8-Dihydromonapterin 3'-triphosphate (R11082, EC 5.1.99.7). Catalysed by D-erythro-7,8-dihydroneopterin triphosphate epimerase: EPZ47_04675.
7,8-Dihydroneopterin => 7,8-Dihydroxanthopterin. 7,8-Dihydroneopterin + Oxygen <=> 7,8-Dihydroxanthopterin + Formate + Glycolaldehyde (R11037, EC 1.13.11.81). Catalysed by 7,8-dihydroneopterin aldolase/epimerase/oxygenase: folB.
7,8-Dihydroneopterin <=> 7,8-Dihydromonapterin (R11073, EC 5.1.99.8). Catalysed by 7,8-dihydroneopterin aldolase/epimerase/oxygenase: folB.
7,8-Dihydromonapterin => 5,6,7,8-Tetrahydromonapterin. 5,6,7,8-Tetrahydromonapterin + NADP+ <=> 7,8-Dihydromonapterin + NADPH + H+ (R11019, EC 1.5.1.50). Catalysed by dihydromonapterin reductase / dihydrofolate reductase: EPZ47_04685.
Dihydrofolate <=> Folate. Dihydrofolate + NAD+ <=> Folate + NADH + H+ (R02235, EC 1.5.1.3). Catalysed by dihydrofolate reductase: EPZ47_28240.
Folate => Tetrahydrofolate. Tetrahydrofolate + 2 NAD+ <=> Folate + 2 NADH + 2 H+ (R00937, EC 1.5.1.3). Catalysed by dihydrofolate reductase: EPZ47_28240.
Tetrahydrofolate <=> THF-L-glutamate. ATP + Tetrahydrofolate + L-Glutamate <=> ADP + Orthophosphate + THF-L-glutamate (R00942, EC 6.3.2.17). Catalysed by dihydrofolate synthase / folylpolyglutamate synthase: EPZ47_19440.
Folate => Tetrahydrofolate. Tetrahydrofolate + 2 NADP+ <=> Folate + 2 NADPH + 2 H+ (R00940, EC 1.5.1.3). Catalysed by dihydrofolate reductase: EPZ47_28240.
Dihydrofolate <=> Folate. Dihydrofolate + NADP+ <=> Folate + NADPH + H+ (R02236, EC 1.5.1.3). Catalysed by dihydrofolate reductase: EPZ47_28240.
Tetrahydrobiopterin => 4a-Hydroxytetrahydrobiopterin. L-Phenylalanine + Tetrahydrobiopterin + Oxygen <=> L-Tyrosine + 4a-Hydroxytetrahydrobiopterin (R07211, EC 1.14.16.1). Catalysed by phenylalanine-4-hydroxylase: EPZ47_07910.
4a-Hydroxytetrahydrobiopterin => Dihydrobiopterin. 4a-Hydroxytetrahydrobiopterin <=> Dihydrobiopterin + H2O (R04734, EC 4.2.1.96). Catalysed by 4a-hydroxytetrahydrobiopterin dehydratase: EPZ47_07905.
7,8-Dihydrobiopterin => Tetrahydrobiopterin. Tetrahydrobiopterin + NADP+ <=> 7,8-Dihydrobiopterin + NADPH + H+ (R11765, EC 1.5.1.3). Catalysed by dihydrofolate reductase: EPZ47_28240.
Molybdoenzyme molybdenum cofactor => Guanylyl molybdenum cofactor. Molybdoenzyme molybdenum cofactor + GTP <=> Guanylyl molybdenum cofactor + Diphosphate (R11581, EC 2.7.7.77). Catalysed by molybdenum cofactor guanylyltransferase: mobA (EPZ47_08935).
Molybdoenzyme molybdenum cofactor => Cytidylyl molybdenum cofactor. Molybdoenzyme molybdenum cofactor + CTP <=> Cytidylyl molybdenum cofactor + Diphosphate (R11582, EC 2.7.7.76). Catalysed by molybdenum cofactor cytidylyltransferase: EPZ47_20550.
Chorismate => 4-Amino-4-deoxychorismate. Chorismate + L-Glutamine <=> 4-Amino-4-deoxychorismate + L-Glutamate (R01716, EC 2.6.1.85). Catalysed by para-aminobenzoate synthetase component I: pabB (EPZ47_20080).
4-Amino-4-deoxychorismate => 4-Aminobenzoate. 4-Amino-4-deoxychorismate <=> 4-Aminobenzoate + Pyruvate (R05553, EC 4.1.3.38). Catalysed by 4-amino-4-deoxychorismate lyase: EPZ47_20485.
THF-polyglutamate <=> THF-polyglutamate. ATP + THF-polyglutamate(n) + L-Glutamate <=> ADP + Orthophosphate + THF-polyglutamate(n+1) (R04241, EC 6.3.2.17). Catalysed by dihydrofolate synthase / folylpolyglutamate synthase: EPZ47_19440.

Compounds on the reference map, across all species
GTP; Tetrahydrofolate; 5-Phospho-alpha-D-ribose 1-diphosphate; 4-Hydroxybenzoate; Chorismate; Glycolaldehyde; Dihydrobiopterin; Tetrahydrobiopterin; Dihydrofolate; Folate; 4-Aminobenzoate; Sepiapterin; Dihydropteroate; 5,6,7,8-Tetrahydromethanopterin; 6-(Hydroxymethyl)-7,8-dihydropterin; 2,5-Diamino-6-(5-phospho-D-ribosylamino)pyrimidin-4(3H)-one; Pyrimidodiazepine; 7,8-Dihydrobiopterin; THF-polyglutamate; 6-Pyruvoyltetrahydropterin; 6-Lactoyl-5,6,7,8-tetrahydropterin; 6-Hydroxymethyl-7,8-dihydropterin diphosphate; 7,8-Dihydroneopterin; 7,8-Dihydroneopterin 3'-triphosphate; Formamidopyrimidine nucleoside triphosphate; 2,5-Diaminopyrimidine nucleoside triphosphate; Molybdopterin; Dihydroneopterin phosphate; Neopterin; 7,8-Dihydromethanopterin; 2,5-Diamino-6-(5'-triphosphoryl-3',4'-trihydroxy-2'-oxopentyl)-amino-4-oxopyrimidine; Biopterin; THF-L-glutamate; 4-Amino-4-deoxychorismate; 4a-Hydroxytetrahydrobiopterin; 7-Cyano-7-carbaguanine; 7-Aminomethyl-7-carbaguanine; Molybdoenzyme molybdenum cofactor; Precursor Z; Tetrahydrosarcinapterin; Adenylated molybdopterin; Guanylyl molybdenum cofactor; 6-Carboxy-5,6,7,8-tetrahydropterin; 7-Carboxy-7-carbaguanine; L-threo-Tetrahydrobiopterin; 4-(beta-D-Ribofuranosyl)aniline 5'-phosphate; N-[(7,8-Dihydropterin-6-yl)methyl]-4-(beta-D-ribofuranosyl)aniline 5'-phosphate; 7,8-Dihydroneopterin 2'-phosphate; 7,8-Dihydroneopterin 2',3'-cyclic phosphate; 5,6,7,8-Tetrahydromonapterin; 7,8-Dihydromonapterin; 7,8-Dihydroxanthopterin; 7,8-Dihydromonapterin 3'-triphosphate; 4-(beta-D-Ribofuranosyl)phenol 5'-phosphate; (8S)-3',8-Cyclo-7,8-dihydroguanosine 5'-triphosphate; Cytidylyl molybdenum cofactor; Thio-molybdenum cofactor; 6-(1'-Hydroxy-2'-oxopropyl)-tetrahydropterin

Name of this pathway: Folate biosynthesis - Pseudomonas viciae
KEGG pathway pvk00790
Class: Metabolism > Metabolism of cofactors and vitamins

Modules complete in this genome
Tetrahydrofolate biosynthesis, GTP => THF (M00126)
Molybdenum cofactor biosynthesis, GTP => molybdenum cofactor (M00880)
PreQ1 biosynthesis, GTP => 7-Aminomethyl-7-deazaguanine (M00988)

Related pathways
Purine metabolism; Benzoate degradation; Phenylalanine, tyrosine and tryptophan biosynthesis; One carbon pool by folate; Methane metabolism
